Organism: Musa acuminata
Source: MapMan bin assignment (PLAZA 5.0)

Genes assigned to this bin (1):
- Ma11_g19170

MapMan bin: Cell cycle organisation > organelle division > mitochondrion and peroxisome division > PEX11-repression factor (FHA3)
Identifier: 13.6.2.6
Parent bin: Cell cycle organisation > organelle division > mitochondrion and peroxisome division
